A KEGG organism pathway
Organism: Xanthomonas fragariae (Prokaryotes > Bacteria > other Gammaproteobacteria > Xanthomonas)
Genes are placed on KEGG's reference pathway by orthology. The organism may not use every step.

## Reaction sequence 1
1. Pyruvate => (S)-2-Acetolactate. (S)-2-Acetolactate + CO2 <=> 2 Pyruvate (R00226, EC 2.2.1.6). Catalysed by acetolactate synthase I/II/III large subunit: BER92_03335; acetolactate synthase II small subunit: BER92_03330.
2. (S)-2-Acetolactate <=> 3-Hydroxy-3-methyl-2-oxobutanoic acid (R05071, EC 1.1.1.86). Catalysed by ketol-acid reductoisomerase: BER92_03340.
3. 3-Hydroxy-3-methyl-2-oxobutanoic acid <=> (R)-2,3-Dihydroxy-3-methylbutanoate. (R)-2,3-Dihydroxy-3-methylbutanoate + NADP+ <=> 3-Hydroxy-3-methyl-2-oxobutanoic acid + NADPH + H+ (R04440, EC 1.1.1.86). Catalysed by ketol-acid reductoisomerase: BER92_03340.
  Alternative to steps 2-3: (S)-2-Acetolactate => (R)-2,3-Dihydroxy-3-methylbutanoate. (R)-2,3-Dihydroxy-3-methylbutanoate + NADP+ <=> (S)-2-Acetolactate + NADPH + H+ (R04439, EC 1.1.1.86). Catalysed by ketol-acid reductoisomerase: BER92_03340.
4. (R)-2,3-Dihydroxy-3-methylbutanoate => 3-Methyl-2-oxobutanoic acid. (R)-2,3-Dihydroxy-3-methylbutanoate <=> 3-Methyl-2-oxobutanoic acid + H2O (R04441, EC 4.2.1.9). Catalysed by dihydroxy-acid dehydratase: BER92_16430.
5. 3-Methyl-2-oxobutanoic acid => L-Valine. L-Valine + 2-Oxoglutarate <=> 3-Methyl-2-oxobutanoic acid + L-Glutamate (R01214, EC 2.6.1.42). Catalysed by branched-chain amino acid aminotransferase: BER92_04955.
6. New starting compound: 2-Oxobutanoate => (S)-2-Aceto-2-hydroxybutanoate. Pyruvate + 2-Oxobutanoate <=> (S)-2-Aceto-2-hydroxybutanoate + CO2 (R08648, EC 2.2.1.6). Catalysed by acetolactate synthase I/II/III large subunit: BER92_03335; acetolactate synthase II small subunit: BER92_03330.
7. (S)-2-Aceto-2-hydroxybutanoate <=> (R)-3-Hydroxy-3-methyl-2-oxopentanoate (R05069, EC 1.1.1.86). Catalysed by ketol-acid reductoisomerase: BER92_03340.
8. (R)-3-Hydroxy-3-methyl-2-oxopentanoate <=> (R)-2,3-Dihydroxy-3-methylpentanoate. (R)-2,3-Dihydroxy-3-methylpentanoate + NADP+ <=> (R)-3-Hydroxy-3-methyl-2-oxopentanoate + NADPH + H+ (R05068, EC 1.1.1.86). Catalysed by ketol-acid reductoisomerase: BER92_03340.
9. (R)-2,3-Dihydroxy-3-methylpentanoate => (S)-3-Methyl-2-oxopentanoic acid. (R)-2,3-Dihydroxy-3-methylpentanoate <=> (S)-3-Methyl-2-oxopentanoic acid + H2O (R05070, EC 4.2.1.9). Catalysed by dihydroxy-acid dehydratase: BER92_16430.
10. (S)-3-Methyl-2-oxopentanoic acid => L-Isoleucine. L-Isoleucine + 2-Oxoglutarate <=> (S)-3-Methyl-2-oxopentanoic acid + L-Glutamate (R02199, EC 2.6.1.42). Catalysed by branched-chain amino acid aminotransferase: BER92_04955.

## Reaction sequence 2
1. 3-Methyl-2-oxobutanoic acid + Acetyl-CoA => alpha-Isopropylmalate. alpha-Isopropylmalate + CoA <=> Acetyl-CoA + 3-Methyl-2-oxobutanoic acid + H2O (R01213, EC 2.3.3.13). Catalysed by 2-isopropylmalate synthase: BER92_03320.
2. alpha-Isopropylmalate <=> (2R,3S)-3-Isopropylmalate. alpha-Isopropylmalate <=> 2-Isopropylmaleate + H2O (R03968, EC 4.2.1.33). Catalysed by 3-isopropylmalate/(R)-2-methylmalate dehydratase large subunit: BER92_03295; 3-isopropylmalate/(R)-2-methylmalate dehydratase small subunit: BER92_03300. Then: (2R,3S)-3-Isopropylmalate <=> 2-Isopropylmaleate + H2O (R04001, EC 4.2.1.33). Catalysed by 3-isopropylmalate/(R)-2-methylmalate dehydratase large subunit: BER92_03295; 3-isopropylmalate/(R)-2-methylmalate dehydratase small subunit: BER92_03300.
3. (2R,3S)-3-Isopropylmalate => 4-Methyl-2-oxopentanoate. (2R,3S)-3-Isopropylmalate + NAD+ <=> (2S)-2-Isopropyl-3-oxosuccinate + NADH + H+ (R04426, EC 1.1.1.85). Catalysed by 3-isopropylmalate dehydrogenase: BER92_03305. Then: 4-Methyl-2-oxopentanoate + CO2 <=> (2S)-2-Isopropyl-3-oxosuccinate (R01652). Non-enzymatic.

## Reaction sequence 3 (genes listed for only part of it)
1. Pyruvate => (R)-2-Methylmalate. Reaction R07399. No gene is listed for this step.
2. (R)-2-Methylmalate => 2-Methylmaleate. (R)-2-Methylmalate <=> 2-Methylmaleate + H2O (R03896, EC 4.2.1.35). Catalysed by 3-isopropylmalate/(R)-2-methylmalate dehydratase large subunit: BER92_03295; 3-isopropylmalate/(R)-2-methylmalate dehydratase small subunit: BER92_03300.
3. 2-Methylmaleate => D-erythro-3-Methylmalate. 2-Methylmaleate + H2O <=> D-erythro-3-Methylmalate (R03898, EC 4.2.1.35). Catalysed by 3-isopropylmalate/(R)-2-methylmalate dehydratase large subunit: BER92_03295; 3-isopropylmalate/(R)-2-methylmalate dehydratase small subunit: BER92_03300.
4. D-erythro-3-Methylmalate => 2-Oxobutanoate. 2-Oxobutanoate + CO2 + NADH + H+ <=> D-erythro-3-Methylmalate + NAD+ (R00994, EC 1.1.1.85). Catalysed by 3-isopropylmalate dehydrogenase: BER92_03305.

## Further reactions
  L-Threonine => 2-Oxobutanoate. L-Threonine <=> 2-Oxobutanoate + Ammonia (R00996, EC 4.3.1.19). Catalysed by threonine dehydratase: BER92_03325, BER92_17705.
  3-Methyl-2-oxobutanoic acid <=> L-Valine. L-Valine + Pyruvate <=> 3-Methyl-2-oxobutanoic acid + L-Alanine (R01215, EC 2.6.1.66). Catalysed by alanine-synthesizing transaminase: BER92_03095.
  3-Methyl-2-oxobutanoic acid => L-Valine. L-Valine + H2O + NAD+ <=> 3-Methyl-2-oxobutanoic acid + Ammonia + NADH + H+ (R01434, EC 1.4.1.9). Catalysed by leucine dehydrogenase: BER92_07095.
  (S)-3-Methyl-2-oxopentanoic acid => L-Isoleucine. L-Isoleucine + NAD+ + H2O <=> (S)-3-Methyl-2-oxopentanoic acid + Ammonia + NADH + H+ (R02196, EC 1.4.1.9). Catalysed by leucine dehydrogenase: BER92_07095.
  L-Leucine <=> 4-Methyl-2-oxopentanoate. L-Leucine + H2O + NAD+ <=> 4-Methyl-2-oxopentanoate + Ammonia + NADH + H+ (R01088, EC 1.4.1.9). Catalysed by leucine dehydrogenase: BER92_07095.
  L-Leucine <=> 4-Methyl-2-oxopentanoate. L-Leucine + 2-Oxoglutarate <=> 4-Methyl-2-oxopentanoate + L-Glutamate (R01090, EC 2.6.1.42). Catalysed by branched-chain amino acid aminotransferase: BER92_04955.

Name of this pathway: Valine, leucine and isoleucine biosynthesis - Xanthomonas fragariae
KEGG pathway xfr00290
Class: Metabolism > Amino acid metabolism

## Modules complete in this genome
  Valine/isoleucine biosynthesis, pyruvate => valine / 2-oxobutanoate => isoleucine (M00019)
  Isoleucine biosynthesis, threonine => 2-oxobutanoate => isoleucine (M00570)
  Leucine biosynthesis, 2-oxoisovalerate => 2-oxoisocaproate (M00432)
